# Ethylbenzene degradation - Gordonia abscondita MP11Mi
KEGG pathway gabs00642
Organism: Gordonia abscondita MP11Mi
The steps and any description are KEGG's general ones. This genome's genes are matched to them by orthology.
Only part of this genome's gene assignments is listed here.
Class: Metabolism > Xenobiotics biodegradation and metabolism

## Reactions
* Benzoylacetyl-CoA => Acetyl-CoA + Benzoyl-CoA. Benzoylacetyl-CoA + CoA <=> Benzoyl-CoA + Acetyl-CoA (R05506, EC 2.3.1.16). Catalysed by acetyl-CoA acyltransferase: fadA5_2 (MP11Mi_08970).
